Organism: Sesamum indicum. Proteins placed by automatic annotation (unreviewed entries).

Sub-pathway: N(2)-acetyl-L-ornithine from L-glutamate
Step 1 of 4: amino-acid N-acetyltransferase (EC 2.3.1.1). Genes: LOC105177832 (A0A6I9UGR9), LOC105179660 (A0A6I9UM73), LOC105177830 (A0A6I9UW94)
  L-glutamate + acetyl-CoA = N-acetyl-L-glutamate + CoA + H(+) [RHEA:24292]
Step 1 of 4: amino-acid N-acetyltransferase (EC 2.3.1.1); glutamate N-acetyltransferase (EC 2.3.1.35). Genes: LOC105174420 (A0A6I9U6C7)
  L-glutamate + acetyl-CoA = N-acetyl-L-glutamate + CoA + H(+) [RHEA:24292]
  N(2)-acetyl-L-ornithine + L-glutamate = N-acetyl-L-glutamate + L-ornithine [RHEA:15349]
Step 3 of 4: N-acetyl-gamma-glutamyl-phosphate reductase (EC 1.2.1.38). Genes: LOC105172856 (A0A6I9TZ18), LOC105169577 (A0A6I9U3B1)
  N-acetyl-L-glutamate 5-semialdehyde + phosphate + NADP(+) = N-acetyl-L-glutamyl 5-phosphate + NADPH + H(+) [RHEA:21588]
Step 4 of 4: acetylornithine transaminase (EC 2.6.1.11). Genes: LOC105164944 (A0A6I9TGQ4)
  N(2)-acetyl-L-ornithine + 2-oxoglutarate = N-acetyl-L-glutamate 5-semialdehyde + L-glutamate [RHEA:18049]

Not placed at a step:
Other members. Genes: LOC105163023 (A0A6I9T650), LOC105165186 (A0A6I9TC38)

Pathway: L-arginine biosynthesis (amino-acid biosynthesis) in Sesamum indicum.
